Phospholipid metabolism in Hymenobacter fodinae

Class: Lipid metabolism. Proteins placed by automatic annotation (unreviewed entries).

Member: acyl phosphate:glycerol-3-phosphate acyltransferase (EC 2.3.1.275). Genes: plsY (EU556_18020, A0A4Z0P1I9)
  an acyl phosphate + sn-glycerol 3-phosphate = a 1-acyl-sn-glycero-3-phosphate + phosphate [RHEA:34075]
Member: phosphate acyltransferase (EC 2.3.1.274). Genes: plsX (EU556_22640, A0A4Z0NZE3)
  a fatty acyl-[ACP] + phosphate = an acyl phosphate + holo-[ACP] [RHEA:42292]
